Proline degradation in Avibacterium paragallinarum FARPER-174

Genome GCF_003864155.1 (Gammaproteobacteria); 2 of 2 orthologous groups present.

- AdhE, Succinate-semialdehyde dehydrogenase (COG1012; EC 1.2.1.16): EIA51_RS01195 (WP_046097243.1, 502 aa), EIA51_RS05905 (WP_167316914.1, 484 aa), EIA51_RS08485 (WP_035686945.1, 875 aa)
  (1) succinate semialdehyde + NADP(+) + H2O = succinate + NADPH + 2 H(+). (2) succinate semialdehyde + NAD(+) + H2O = succinate + NADH + 2 H(+)
- PutA, Proline dehydrogenase (COG0506; EC 1.5.5.2): EIA51_RS04795 (WP_035685166.1, 1146 aa)
  L-proline + a quinone = (S)-1-pyrroline-5-carboxylate + a quinol + H(+)
